A KEGG organism pathway
Organism: Megasphaera stantonii (Prokaryotes > Bacteria > other Bacillota > Megasphaera)
Derived from the reference map by orthology, which does not show that the pathway is active here.

[Interactions and regulation (reference wiring, genes placed by orthology)]
Vancomycin is linked to DKB62_01675 [vanSB] (relation type not given).

[Genes]
DKB62_01675: sensor histidine kinase [K18345; EC 2.7.13.3]
DKB62_02470: D-alanine--D-alanine ligase [K01921; EC 6.3.2.4]
alr (DKB62_06640): alanine racemase [K01775; EC 5.1.1.1]
alr (DKB62_11005): alanine racemase [K01775; EC 5.1.1.1]
DKB62_02495: UDP-N-acetylmuramoyl-tripeptide--D-alanyl-D-alanine ligase [K01929; EC 6.3.2.10]
DKB62_02490: phospho-N-acetylmuramoyl-pentapeptide-transferase [K01000; EC 2.7.8.13]
murG (DKB62_02480): undecaprenyldiphospho-muramoylpentapeptide beta-N-acetylglucosaminyltransferase [K02563; EC 2.4.1.227]

The pathway described above: Vancomycin resistance - Megasphaera stantonii
KEGG pathway meg01502
Class: Human Diseases > Drug resistance: antimicrobial

Vancomycin (VCM) is a glycopeptide antibiotic agent that inhibits the synthesis of peptidolgycan in the production of bacterial cell walls. It is active in most Gram-positive bacteria and acts by binding to the D-Ala-D-Ala C-terminus of pentapeptide, thus blocking the addition of subunits to the peptidoglycan backbone. The resistance to VCM was first described among enterococci in the late 1980s in Europe. Subsequently, vancomycin-resistant enteococci (VRE) have been observed in many countries. The genes encoding resistance are carried on plasmids that can tranfer themselves from cell to cell and on tranponsons that can jump from plamids to the chromosome. Up to now, at least six resistance operon types are characterized, namely VanA, VanB, VanC, VanD, VanE and VanG. The VanA and VanB operons are detected on plasmids or in the chromosome, whereas the rest are found in the chromosome. In addition, Streptomyces, which is non-pathogenic, non-glycopeptide-producing actinomycete, also shows high-level resistance to VCM. In Streptomyces, novel genes (vanK and vanJ) are characterized with no counterparts found in the resistance clusters of pathogenic bacteria. The expression of vancomycin resistance pathway is induced by the VanS-VanR two component system, and D-Ala-D-Lac or D-Ala-D-Ser dipsipeptides are formed in place of D-Ala-D-Ala dipeptide. Thus, VCM cannot bind to pentadepsipeptide[D-Lac] or pentadepsipeptide[D-Ser]. The D-Ala-D-Lac variation shows high levels of resistance to VCM, especially in VanA type, wheras the D-Ala-D-Ser variation shows low levels of resistance. The modified pepidoglycan can interact with cross-linking enzymes (PBPs), thus cell wall is successfully formed.

[Related pathways]
Peptidoglycan biosynthesis
